# Glycine, serine and threonine metabolism - Candidiatus Paracoxiella cheracis
KEGG pathway cchr00260
Organism: Candidiatus Paracoxiella cheracis (Prokaryotes > Bacteria > other Gammaproteobacteria > Paracoxiella)
The steps and any description are KEGG's general ones. This genome's genes are matched to them by orthology.
Only part of this genome's gene assignments is listed here.
Class: Metabolism > Amino acid metabolism

Serine is derived from 3-phospho-D-glycerate, an intermediate of glycolysis, and glycine is derived from serine. Threonine is an essential amino acid, which animals cannot synthesize. In bacteria and plants, threonine is derived from aspartate.

Glycine cleavage system (module M00621, partly present):
1. Glycine + Lipoylprotein <=> [Protein]-S8-aminomethyldihydrolipoyllysine + CO2 (R03425, EC 1.4.4.2). Catalysed by glycine cleavage system P protein (glycine dehydrogenase) subunit 1: gcvPA (ACJMKR_10950).
2. [Protein]-S8-aminomethyldihydrolipoyllysine + Tetrahydrofolate <=> Dihydrolipoylprotein + 5,10-Methylenetetrahydrofolate + Ammonia (R04125, EC 2.1.2.10). Catalysed by glycine cleavage system T protein (aminomethyltransferase): gcvT (ACJMKR_10960).
3. Dihydrolipoylprotein => Lipoylprotein. Dihydrolipoylprotein + NAD+ <=> Lipoylprotein + NADH + H+ (R03815, EC 1.8.1.4). Catalysed by dihydrolipoyl dehydrogenase: lpdA (ACJMKR_09170).
4. From the substrate of step 2: Glycine + Tetrahydrofolate => Ammonia + 5,10-Methylenetetrahydrofolate. Glycine + Tetrahydrofolate + NAD+ <=> 5,10-Methylenetetrahydrofolate + Ammonia + CO2 + NADH + H+ (R01221, EC 1.4.1.27). Catalysed by glycine cleavage system P protein (glycine dehydrogenase) subunit 1: gcvPA; dihydrolipoyl dehydrogenase: lpdA; glycine cleavage system T protein (aminomethyltransferase): gcvT; glycine cleavage system H protein: gcvH (ACJMKR_10955).

Serine biosynthesis, glycerate-3P => serine (module M00020, partly present):
1. 3-Phospho-D-glycerate <=> 3-Phosphonooxypyruvate. 3-Phospho-D-glycerate + NAD+ <=> 3-Phosphonooxypyruvate + NADH + H+ (R01513, EC 1.1.1.95). Catalysed by D-3-phosphoglycerate dehydrogenase / 2-oxoglutarate reductase: ACJMKR_10425.
2. 3-Phosphonooxypyruvate <=> O-Phospho-L-serine. O-Phospho-L-serine + 2-Oxoglutarate <=> 3-Phosphonooxypyruvate + L-Glutamate (R04173, EC 2.6.1.52). Catalysed by phosphoserine aminotransferase: serC (ACJMKR_04120).
3. O-Phospho-L-serine => L-Serine. Reaction R00582.

Further reactions:
  L-Aspartate => 4-Phospho-L-aspartate. ATP + L-Aspartate <=> ADP + 4-Phospho-L-aspartate (R00480, EC 2.7.2.4). Catalysed by aspartate kinase: ACJMKR_03870.
  Glycine <=> L-Serine. 5,10-Methylenetetrahydrofolate + Glycine + H2O <=> Tetrahydrofolate + L-Serine (R00945, EC 2.1.2.1). Catalysed by glycine hydroxymethyltransferase: glyA (ACJMKR_08815).
  L-Threonine => L-2-Amino-3-oxobutanoic acid. L-Threonine + NAD+ <=> L-2-Amino-3-oxobutanoic acid + NADH + H+ (R01465, EC 1.1.1.103). Catalysed by threonine 3-dehydrogenase: tdh (ACJMKR_10835).
  L-Serine => Phosphatidylserine. CDP-diacylglycerol + L-Serine <=> CMP + Phosphatidylserine (R01800, EC 2.7.8.8). Catalysed by CDP-diacylglycerol---serine O-phosphatidyltransferase: pssA (ACJMKR_09595).
  L-Serine => L-Tryptophan. L-Serine + Indoleglycerol phosphate <=> L-Tryptophan + D-Glyceraldehyde 3-phosphate + H2O (R02722, EC 4.2.1.20). Catalysed by tryptophan synthase alpha chain: trpA (ACJMKR_04635).
  2-Phospho-D-glycerate <=> 3-Phospho-D-glycerate (R01518, EC 5.4.2.12). Catalysed by 2,3-bisphosphoglycerate-independent phosphoglycerate mutase: gpmI (ACJMKR_10205).
